Citrate cycle (TCA cycle) - Campylobacter rectus
KEGG pathway crx00020
Organism: Campylobacter rectus (Prokaryotes > Bacteria > Campylobacterota > Campylobacter)
Derived from the reference map by orthology, which does not show that the pathway is active here.
Class: Metabolism > Carbohydrate metabolism

The citrate cycle (TCA cycle, Krebs cycle) is an important aerobic pathway for the final steps of the oxidation of carbohydrates and fatty acids. The cycle starts with acetyl-CoA, the activated form of acetate, derived from glycolysis and pyruvate oxidation for carbohydrates and from beta oxidation of fatty acids. The two-carbon acetyl group in acetyl-CoA is transferred to the four-carbon compound of oxaloacetate to form the six-carbon compound of citrate. In a series of reactions two carbons in citrate are oxidized to CO2 and the reaction pathway supplies NADH for use in the oxidative phosphorylation and other metabolic processes. The pathway also supplies important precursor metabolites including 2-oxoglutarate. At the end of the cycle the remaining four-carbon part is transformed back to oxaloacetate. According to the genome sequence data, many organisms seem to lack genes for the full cycle, but contain genes for specific segments.

## Citrate cycle, first carbon oxidation, oxaloacetate => 2-oxoglutarate (module M00010, complete in this genome)
1) Oxaloacetate + Acetyl-CoA <=> Citrate. Citrate + CoA <=> Acetyl-CoA + H2O + Oxaloacetate (R00351, EC 2.3.3.1). Catalysed by citrate synthase: gltA (CRECT_0220).
2) Citrate <=> Isocitrate. Citrate <=> cis-Aconitate + H2O (R01325, EC 4.2.1.3). Catalysed by aconitate hydratase 2 / 2-methylisocitrate dehydratase: acnB (CRECT_1257). Then: Isocitrate <=> cis-Aconitate + H2O (R01900, EC 4.2.1.3). Catalysed by aconitate hydratase 2 / 2-methylisocitrate dehydratase: acnB. Alternatively: Citrate <=> Isocitrate (R01324, EC 4.2.1.3). Catalysed by aconitate hydratase 2 / 2-methylisocitrate dehydratase: acnB.
3) Isocitrate => 2-Oxoglutarate. Isocitrate + NADP+ <=> Oxalosuccinate + NADPH + H+ (R01899, EC 1.1.1.42). Catalysed by isocitrate dehydrogenase: icd (CRECT_1218). Then: Oxalosuccinate <=> 2-Oxoglutarate + CO2 (R00268, EC 1.1.1.42). Catalysed by isocitrate dehydrogenase: icd. Alternatively: Isocitrate + NADP+ <=> 2-Oxoglutarate + CO2 + NADPH + H+ (R00267, EC 1.1.1.42). Catalysed by isocitrate dehydrogenase: icd.

## Citrate cycle (TCA cycle, Krebs cycle) (module M00009, partly present)
1) Acetyl-CoA + Oxaloacetate <=> Citrate. Reaction R00351 (gltA), as in step 1 of module M00010.
2) Citrate <=> Isocitrate. Reaction R01325 (acnB), as in step 2 of module M00010. Then: Reaction R01900 (acnB), as in step 2 of module M00010. Alternatively: Reaction R01324 (acnB), as in step 2 of module M00010.
3) Isocitrate => 2-Oxoglutarate. Reaction R01899 (icd), as in step 3 of module M00010. Then: Reaction R00268 (icd), as in step 3 of module M00010. Alternatively: Reaction R00267 (icd), as in step 3 of module M00010.
4) 2-Oxoglutarate + Enzyme N6-(lipoyl)lysine => [Dihydrolipoyllysine-residue succinyltransferase] S-succinyldihydrolipoyllysine. Reaction R00621 then R03316 or R01700. No gene is listed for this step.
5) [Dihydrolipoyllysine-residue succinyltransferase] S-succinyldihydrolipoyllysine <=> Succinyl-CoA + Enzyme N6-(dihydrolipoyl)lysine. Reaction R02570. No gene is listed for this step.
6) Enzyme N6-(dihydrolipoyl)lysine <=> Enzyme N6-(lipoyl)lysine. Reaction R07618. No gene is listed for this step.
* Alternative to steps 4-5: 2-Oxoglutarate <=> Succinyl-CoA. 2 Reduced ferredoxin + Succinyl-CoA + CO2 + 2 H+ <=> 2 Oxidized ferredoxin + 2-Oxoglutarate + CoA (R01197, EC 1.2.7.11, 1.2.7.3). Catalysed by 2-oxoglutarate/2-oxoacid ferredoxin oxidoreductase subunit alpha: oorA (CRECT_1214); 2-oxoglutarate/2-oxoacid ferredoxin oxidoreductase subunit beta: oorB (CRECT_1213); 2-oxoglutarate ferredoxin oxidoreductase subunit delta: oorD (CRECT_1215); 2-oxoglutarate ferredoxin oxidoreductase subunit gamma: oorC (CRECT_1212).
7) Succinyl-CoA <=> Succinate. Reaction R00405 or R00432 or R00727 or R10343. No gene is listed for this step.
8) Succinate <=> Fumarate. Quinone + Succinate <=> Hydroquinone + Fumarate (R02164, EC 1.3.5.1). Catalysed by succinate dehydrogenase flavoprotein subunit: frdA (CRECT_0617); succinate dehydrogenase iron-sulfur subunit: frdB (CRECT_0618); succinate dehydrogenase subunit C: frdC (CRECT_0616).
9) Fumarate <=> (S)-Malate. (S)-Malate <=> Fumarate + H2O (R01082, EC 4.2.1.2). Catalysed by fumarate hydratase, class II: fumC (CRECT_1229).
10) (S)-Malate <=> Oxaloacetate. (S)-Malate + NAD+ <=> Oxaloacetate + NADH + H+ (R00342, EC 1.1.1.37). Catalysed by malate dehydrogenase: mdh (CRECT_1217).

## Further reactions
* Pyruvate <=> Acetyl-CoA. 2 Reduced ferredoxin + Acetyl-CoA + CO2 + 2 H+ <=> 2 Oxidized ferredoxin + Pyruvate + CoA (R01196, EC 1.2.7.1, 1.2.7.11). Catalysed by 2-oxoglutarate/2-oxoacid ferredoxin oxidoreductase subunit alpha: oorA; 2-oxoglutarate/2-oxoacid ferredoxin oxidoreductase subunit beta: oorB; pyruvate-ferredoxin/flavodoxin oxidoreductase: por (CRECT_0388).
* Oxaloacetate => Phosphoenolpyruvate. ATP + Oxaloacetate <=> ADP + Phosphoenolpyruvate + CO2 (R00341, EC 4.1.1.49). Catalysed by phosphoenolpyruvate carboxykinase (ATP): pckA (CRECT_0497).
* Pyruvate => Oxaloacetate. ATP + Pyruvate + HCO3- <=> ADP + Orthophosphate + Oxaloacetate (R00344, EC 6.4.1.1). Catalysed by pyruvate carboxylase subunit A: pycA (CRECT_1424); pyruvate carboxylase subunit B: pycB (CRECT_0496).

## Compounds on the reference map, across all species
Pyruvate; Acetyl-CoA; 2-Oxoglutarate; Oxaloacetate; Succinate; Thiamin diphosphate; Phosphoenolpyruvate; Succinyl-CoA; Fumarate; (S)-Malate; Citrate; Isocitrate; cis-Aconitate; 2-(alpha-Hydroxyethyl)thiamine diphosphate; Oxalosuccinate; 3-Carboxy-1-hydroxypropyl-ThPP; Enzyme N6-(lipoyl)lysine; Enzyme N6-(dihydrolipoyl)lysine; [Dihydrolipoyllysine-residue succinyltransferase] S-succinyldihydrolipoyllysine; [Dihydrolipoyllysine-residue acetyltransferase] S-acetyldihydrolipoyllysine

## Modules complete in this genome
* Citrate cycle, first carbon oxidation, oxaloacetate => 2-oxoglutarate (M00010)
* Gluconeogenesis, oxaloacetate => fructose-6P (M00003)
* Pyruvate oxidation, pyruvate => acetyl-CoA (M00307)

## Related pathways
* Glycolysis / Gluconeogenesis; Ascorbate and aldarate metabolism; Fatty acid biosynthesis; Fatty acid degradation; Oxidative phosphorylation; Arginine biosynthesis; Alanine, aspartate and glutamate metabolism; Valine, leucine and isoleucine degradation; Tyrosine metabolism; D-Amino acid metabolism; Glyoxylate and dicarboxylate metabolism
